A KEGG organism pathway
Organism: Ignicoccus islandicus (Prokaryotes > Archaea > Thermoproteota > Ignicoccus)
Genes are placed on KEGG's reference pathway by orthology. The organism may not use every step.

Reactions
* Propanoyl-CoA <=> Propionyladenylate. Propionyladenylate + CoA <=> AMP + Propanoyl-CoA (R00926, EC 6.2.1.1). Catalysed by acetyl-CoA synthetase: EYM_06930.
* Propionyladenylate <=> Propanoate. ATP + Propanoate <=> Diphosphate + Propionyladenylate (R01354, EC 6.2.1.1). Catalysed by acetyl-CoA synthetase: EYM_06930.
* Propanoate <=> Propanoyl-CoA. ATP + Propanoate + CoA <=> ADP + Orthophosphate + Propanoyl-CoA (R00920, EC 6.2.1.13). Catalysed by acetate---CoA ligase (ADP-forming) subunit beta: EYM_06195.
* Propanoyl-CoA => 2-Oxobutanoate. 2 Oxidized ferredoxin + 2-Oxobutanoate + CoA <=> 2 Reduced ferredoxin + Propanoyl-CoA + CO2 + 2 H+ (R01199, EC 1.2.7.1). Catalysed by pyruvate ferredoxin oxidoreductase alpha subunit: EYM_04020; pyruvate ferredoxin oxidoreductase beta subunit: EYM_04015; pyruvate ferredoxin oxidoreductase delta subunit: EYM_04025; pyruvate ferredoxin oxidoreductase gamma subunit: EYM_04030.
* Succinate <=> Succinyl-CoA. ATP + Succinate + CoA <=> ADP + Orthophosphate + Succinyl-CoA (R00405, EC 6.2.1.5). Catalysed by succinyl-CoA synthetase alpha subunit: EYM_00495; succinyl-CoA synthetase beta subunit: EYM_00490.

The pathway described above: Propanoate metabolism - Ignicoccus islandicus
KEGG pathway iis00640
Class: Metabolism > Carbohydrate metabolism
